Gut microbiome atlas model msp_0466: Thiamine metabolism
Organism: unclassified Sutterella (metagenomic species pangenome msp_0466)
12 reactions.
The model file names no subsystems; reactions are grouped by the subsystem or pathway that their identifiers have in BiGG, VMH, KEGG or MetaCyc, so a group may be only a fragment of its pathway.

reaction | equation | compartment | EC | gene rule | PMID
rxn03909: 1-Deoxy-D-xylulose-5-phosphate pyruvate-lyase (carboxylating) | Pyruvate + H+ + Glyceraldehyde3-phosphate → CO2 + 1-deoxy-D-xylulose5-phosphate | cytosol | 2.2.1.7 | - | -
rxn07292: L-cysteine:[ThiI] sulfurtransferase | L-Cysteine + C15811 ⇌ L-Alanine + C15812 | cytosol | 2.8.1.7 | - | -
rxn00436: Thiamin diphosphate phosphohydrolase | H2O + TPP → Phosphate + H+ + Thiamine phosphate | cytosol | 3.6.1.15 | - | -
rxn00438: ATP:thiamin-phosphate phosphotransferase | ATP + Thiamine phosphate ⇌ ADP + TPP | cytosol | 2.7.4.16 | - | -
rxn00437: ATP:thiamin pyrophosphotransferase | ATP + TPP ⇌ ADP + Thiamin triphosphate | cytosol | 2.7.4.15, 2.7.6.2 | - | -
rxn01539: thiamin phosphatase, extracellular | H2O + Thiamine phosphate → Phosphate + H+ + Thiamin | cytosol | 3.1.3.-, 3.1.3.2 | - | -
rxn00440: ATP:thiamin pyrophosphotransferase | ATP + Thiamin → AMP + TPP | cytosol | 2.7.6.2 | - | -
rxn01537: Thiamin hydrolase | H2O + Thiamin → H+ + Toxopyrimidine + 4-Methyl-5--2-hydroxyethyl-thiazole | cytosol | 3.5.99.2 | - | -
rxn02484: ATP:4-amino-5-hydroxymethyl-2-methylpyrimidine 5-phosphotransferase | ATP + Toxopyrimidine → ADP + 4-Amino-5-phosphomethyl-2-methylpyrimidine | cytosol | 2.7.1.49 | - | -
rxn03108: ATP:4-amino-2-methyl-5-phosphomethylpyrimidine phosphotransferase | ATP + 4-Amino-5-phosphomethyl-2-methylpyrimidine ⇌ ADP + 4-Amino-2-methyl-5-diphosphomethylpyrimidine | cytosol | 2.7.4.7 | - | -
rxn02305: 2-Methyl-4-amino-5-hydroxymethylpyrimidine-diphosphate:4-methyl-5- | H+ + 4-Methyl-5--2-phosphoethyl-thiazole + 4-Amino-2-methyl-5-diphosphomethylpyrimidine ⇌ PPi + Thiamine phosphate | cytosol | 2.5.1.3 | - | -
rxn03075: ATP:4-methyl-5-(2-hydroxyethyl)-thiazole 2-phosphotransferase | ATP + 4-Methyl-5--2-hydroxyethyl-thiazole → ADP + 4-Methyl-5--2-phosphoethyl-thiazole | cytosol | 2.7.1.50 | - | -